Organism: Meiothermus luteus. Proteins placed by automatic annotation (unreviewed entries).

Sub-pathway: xanthine from guanine
Step 1 of 1: guanine deaminase (EC 3.5.4.3). Genes: guaD (Mlute_00291, A0A399F112)
  guanine + H2O + H(+) = xanthine + NH4(+) [RHEA:14665]

Pathway: guanine degradation (purine metabolism) in Meiothermus luteus.
